Organism: Amblyomma variegatum. Proteins placed by automatic annotation (unreviewed entries).

Other members. Genes: F0J9W6

Pathway: protein ubiquitination (protein modification) in Amblyomma variegatum.
